Pathway: Pantothenate and CoA biosynthesis - Eucyclogobius newberryi (tidewater goby)
KEGG pathway eny00770
Organism: Eucyclogobius newberryi (tidewater goby) (Eukaryotes > Animals > Fishes > other Teleostei)
Derived from the reference map by orthology, which does not show that the pathway is active here.
Class: Metabolism > Metabolism of cofactors and vitamins

Coenzyme A biosynthesis, pantothenate => CoA (module M00120, complete in this genome)
(1) Pantothenate => D-4'-Phosphopantothenate. ATP + Pantothenate <=> ADP + D-4'-Phosphopantothenate (R03018, EC 2.7.1.33). Catalysed by type II pantothenate kinase: pank1a (140351113), pank2 (140370554).
(2) D-4'-Phosphopantothenate => (R)-4'-Phosphopantothenoyl-L-cysteine. ATP + D-4'-Phosphopantothenate + L-Cysteine <=> AMP + Diphosphate + (R)-4'-Phosphopantothenoyl-L-cysteine (R04230, EC 6.3.2.51). Catalysed by phosphopantothenate---cysteine ligase (ATP): ppcs (140365920).
(3) (R)-4'-Phosphopantothenoyl-L-cysteine => Pantetheine 4'-phosphate. (R)-4'-Phosphopantothenoyl-L-cysteine <=> Pantetheine 4'-phosphate + CO2 (R03269, EC 4.1.1.36). Catalysed by phosphopantothenoylcysteine decarboxylase: ppcdc (140349480).
(4) Pantetheine 4'-phosphate <=> Dephospho-CoA. ATP + Pantetheine 4'-phosphate <=> Diphosphate + Dephospho-CoA (R03035, EC 2.7.7.3). Catalysed by phosphopantetheine adenylyltransferase / dephospho-CoA kinase: coasy (140368596).
(5) Dephospho-CoA => CoA. ATP + Dephospho-CoA <=> ADP + CoA (R00130, EC 2.7.1.24). Catalysed by dephospho-CoA kinase: dcakd (140369353); phosphopantetheine adenylyltransferase / dephospho-CoA kinase: coasy.

Pyrimidine degradation, uracil => beta-alanine, thymine => 3-aminoisobutanoate (module M00046, complete in this genome)
(1) Uracil <=> 5,6-Dihydrouracil. 5,6-Dihydrouracil + NADP+ <=> Uracil + NADPH + H+ (R00978, EC 1.3.1.2). Catalysed by dihydropyrimidine dehydrogenase (NADP+): dpydb (140356141).
(2) 5,6-Dihydrouracil => 3-Ureidopropionate. 5,6-Dihydrouracil + H2O <=> 3-Ureidopropionate (R02269, EC 3.5.2.2). Catalysed by dihydropyrimidinase: dpys (140373827).
(3) 3-Ureidopropionate => beta-Alanine. 3-Ureidopropionate + H2O <=> beta-Alanine + CO2 + Ammonia (R00905, EC 3.5.1.6). Catalysed by beta-ureidopropionase: upb1 (140346640).
(4) New starting compound: Thymine => (R)-5,6-Dihydrothymine. (R)-5,6-Dihydrothymine + NADP+ <=> Thymine + NADPH + H+ (R01415, EC 1.3.1.2). Catalysed by dihydropyrimidine dehydrogenase (NADP+): dpydb.
(5) (R)-5,6-Dihydrothymine => (R)-3-Ureidoisobutyrate. (R)-5,6-Dihydrothymine + H2O <=> (R)-3-Ureidoisobutyrate (R03055, EC 3.5.2.2). Catalysed by dihydropyrimidinase: dpys.
(6) (R)-3-Ureidoisobutyrate => (R)-3-Amino-2-methylpropanoate. (R)-3-Ureidoisobutyrate + H2O <=> (R)-3-Amino-2-methylpropanoate + CO2 + Ammonia (R04666, EC 3.5.1.6). Catalysed by beta-ureidopropionase: upb1.

Further reactions
- L-Valine <=> 3-Methyl-2-oxobutanoic acid. L-Valine + 2-Oxoglutarate <=> 3-Methyl-2-oxobutanoic acid + L-Glutamate (R01214, EC 2.6.1.42). Catalysed by branched-chain amino acid aminotransferase: bcat2 (140358095).
- 3-Aminopropanal => beta-Alanine. 3-Aminopropanal + NAD+ + H2O <=> beta-Alanine + NADH + H+ (R00904, EC 1.2.1.3). Catalysed by aldehyde dehydrogenase (NAD+): aldh16a1 (140358615), aldh3a2b (140360545), 140368915, 140368925, 140373663.
- Pantetheine 4'-phosphate <=> Dephospho-CoA. Dephospho-CoA + H2O <=> Pantetheine 4'-phosphate + AMP (R03036, EC 3.6.1.9). Catalysed by ectonucleotide pyrophosphatase/phosphodiesterase family member 1/3: enpp1 (140355878), 140362235.
- CoA + Apo-[acyl-carrier protein] => Acyl-carrier protein + Adenosine 3',5'-bisphosphate. CoA + Apo-[acyl-carrier protein] <=> Adenosine 3',5'-bisphosphate + Acyl-carrier protein (R01625, EC 2.7.8.-). Catalysed by 4'-phosphopantetheinyl transferase: aasdhppt (140375645).
- Pantetheine => Pantetheine 4'-phosphate. ATP + Pantetheine <=> ADP + Pantetheine 4'-phosphate (R02971, EC 2.7.1.33). Catalysed by type II pantothenate kinase: pank1a, pank2.
- N-((R)-Pantothenoyl)-L-cysteine => (R)-4'-Phosphopantothenoyl-L-cysteine. ATP + N-((R)-Pantothenoyl)-L-cysteine <=> ADP + (R)-4'-Phosphopantothenoyl-L-cysteine (R04391, EC 2.7.1.33). Catalysed by type II pantothenate kinase: pank1a, pank2.

Modules complete in this genome
- Pyrimidine degradation, uracil => beta-alanine, thymine => 3-aminoisobutanoate (M00046)
- Coenzyme A biosynthesis, pantothenate => CoA (M00120)
